TRNA-queuosine biosynthesis in Lebetimonas natsushimae

Class: tRNA modification. Proteins placed by automatic annotation (unreviewed entries).

Member: preQ1 synthase (EC 1.7.1.13). Genes: queF (LNAT_P0042, A0A292Y9P2)
  7-aminomethyl-7-carbaguanine + 2 NADP(+) = 7-cyano-7-carbaguanine + 2 NADPH + 3 H(+) [RHEA:13409]
Member: tRNA-guanosine(34) preQ1 transglycosylase (EC 2.4.2.29). Genes: tgt (LNAT_P0510, A0A292YD30)
  7-aminomethyl-7-carbaguanine + guanosine(34) in tRNA = 7-aminomethyl-7-carbaguanosine(34) in tRNA + guanine [RHEA:24104]
Member: S-adenosylmethionine:tRNA ribosyltransferase-isomerase (EC 2.4.99.17). Genes: queA (LNAT_P0687, A0A292Y941)
  7-aminomethyl-7-carbaguanosine(34) in tRNA + S-adenosyl-L-methionine = epoxyqueuosine(34) in tRNA + adenine + L-methionine + 2 H(+) [RHEA:32155]
Member: epoxyqueuosine reductase (EC 1.17.99.6). Genes: queH (LNAT_P0035, A0A292YBC8)
  epoxyqueuosine(34) in tRNA + AH2 = queuosine(34) in tRNA + A + H2O [RHEA:32159]
